EMBL GEMs Mycobacterium mageritense DSM 44476 CIP 104973: Pyrimidine metabolism
Organism: Mycobacterium mageritense DSM 44476 CIP 104973
4 reactions and 2 genes.
The model file names no subsystems; reactions are grouped by the subsystem or pathway that their identifiers have in BiGG, VMH, KEGG or MetaCyc, so a group may be only a fragment of its pathway.

1. DCMP deaminase, EC 3.5.4.12
   DCMP + H+ + H2O ⇌ DUMP + Ammonium  (cytosol)

2. DCTP deaminase, EC 3.5.4.13
   CTP + H+ + H2O → Ammonium + UTP  (cytosol)
   Genes: WP_036433415.1

3. ITP:cytidine 5'-phosphotransferase, EC 2.7.1.48
   Cytidine + ITP → CMP + H+ + IDP  (cytosol)
   Genes: WP_081812462.1

4. Uridine kinase (ITP:Uridine), EC 2.7.1.48
   ITP + Uridine → H+ + IDP + UMP  (cytosol)
   Genes: WP_081812462.1